Organism: Grimontia marina. Proteins placed by automatic annotation (unreviewed entries).

Sub-pathway: pyridoxal 5'-phosphate from pyridoxine 5'-phosphate
Step 1 of 1: pyridoxal 5'-phosphate synthase (EC 1.4.3.5). Genes: pdxH (GMA8713_04240, A0A128FIV0)
  pyridoxine 5'-phosphate + O2 = pyridoxal 5'-phosphate + H2O2 [RHEA:15149]
  pyridoxamine 5'-phosphate + O2 + H2O = pyridoxal 5'-phosphate + H2O2 + NH4(+) [RHEA:15817]

Pathway: pyridoxal 5'-phosphate salvage (cofactor metabolism) in Grimontia marina.
